L-nicotianamine biosynthesis

Organism: Cajanus Cajan
Source: PigeonpeaCyc enzyme list, placed on PMN pathways by enzyme name (computationally predicted pathway/genome database)

Steps:
1. S-adenosyl-L-methionine => 3 H+ + L-nicotianamine + 3 S-methyl-5'-thioadenosine (EC 2.5.1.43; 2.5.1.43-RXN)
   enzyme: nicotianamine synthase, encoded by CAJAN_10256.1, CAJAN_14007.1, CAJAN_37857.1

Genes (3): CAJAN_10256.1, CAJAN_14007.1, CAJAN_37857.1

Identifier: PWY-5957
Synonyms: NA biosynthesis
Pathway class: Secondary Metabolite Biosynthesis
Evidence in the reference record: experimental
References: PMID 14690510

Summary (from the reference record of this pathway):
L-nicotianamine (NA) is ubiquitous throughout the plant kingdom acting as general chelator and is implicated in the maintenance of Fe homeostasis. Several studies have shown that L-nicotianamine is involved in long distance transport of metal ions and is directly associated with the regulation of metal transfer within cells [PMID 12782722]. L-nicotianamine is present in all plant organs but is never secreted out. Thus, NA has a physiological role in iron-trafficking internally [PMID 10069850]. Studies with transgenic Nicotiana tabacum plants have shown that L-nicotianamine affects flower morphogenesis at very low concentrations, normal flower development requires higher NA concentrations. L-nicotianamine and iron are required for normal flower development [PMID 12782722].
